Protein modification > targeting peptide maturation > mitochondrion > IMP inner mitochondrial membrane signal peptidase heterodimer > component IMP1
Brachypodium distachyon, MapMan bin assignment (PLAZA 5.0)

Identifier: 18.11.2.1.1
Parent bin: Protein modification > targeting peptide maturation > mitochondrion > IMP inner mitochondrial membrane signal peptidase heterodimer

Genes assigned to this bin (1):
- LOC100831078 (mitochondrial inner membrane protease subunit 1)
